Folate Metabolism in Thalassobacillus devorans MSP14
Subsystem of EMBL GEMs Thalassobacillus devorans MSP14, a genome-scale metabolic model of Thalassobacillus devorans MSP14. It holds 10 reactions and 12 genes.
The model file names no subsystems; reactions are grouped by the subsystem or pathway that their identifiers have in BiGG, VMH, KEGG or MetaCyc, so a group may be only a fragment of its pathway.

1. Alkaline phosphatase  Dihydroneopterin, EC 3.1.3.1
   2-Amino-4-hydroxy-6-(erythro-1,2,3-trihydroxypropyl)dihydropteridine triphosphate + 3 H2O => Dihydroneopterin + 2 H+ + 3 Phosphate  (cytosol)
   Genes: WP_051353276.1

2. Dihydrofolate reductase
   7,8-Dihydrofolate + Nicotinamide adenine dinucleotide phosphate <=> Nicotinamide adenine dinucleotide phosphate - reduced + Folate  (cytosol)
   Genes: WP_028782977.1

3. Glycolaldehyde dehydrogenase, EC 1.2.1.21
   Glycolaldehyde + H2O + Nicotinamide adenine dinucleotide => Glycolate + 2 H+ + Nicotinamide adenine dinucleotide - reduced  (cytosol)
   Genes: WP_028782193.1 or WP_028784525.1 or WP_028785115.1 or WP_028785156.1

4. 2-amino-4-hydroxy-6-hydroxymethyldihydropteridine diphosphokinase
   ATP + 2 Amino 4 hydroxy 6 hydroxymethyl 7 8 dihydropteridine => AMP + H+ + 2 Amino 4 hydroxy 6 hydroxymethyl 7 8 dihydropteridine diphosphate  (cytosol)
   Genes: WP_028781802.1

5. Dihydropteroate synthase, EC 2.5.1.15
   4-Aminobenzoate + 2 Amino 4 hydroxy 6 hydroxymethyl 7 8 dihydropteridine diphosphate => Dihydropteroate + Diphosphate  (cytosol)
   Genes: WP_028781800.1

6. Methylenetetrahydrofolate dehydrogenase (NADP), EC 1.5.1.5
   5,10-Methylenetetrahydrofolate + Nicotinamide adenine dinucleotide phosphate <=> 5,10-Methenyltetrahydrofolate + Nicotinamide adenine dinucleotide phosphate - reduced  (cytosol)
   Genes: WP_028783167.1

7. Methenyltetrahydrofolate cyclohydrolase, EC 3.5.4.9
   H2O + 5,10-Methenyltetrahydrofolate <=> 10-Formyltetrahydrofolate + H+  (cytosol)
   Genes: WP_028782981.1 or WP_028783167.1

8. Formyltetrahydrofolate deformylase, EC 3.5.1.10
   10-Formyltetrahydrofolate + H2O => Formate + H+ + 5,6,7,8-Tetrahydrofolate  (cytosol)
   Genes: WP_028784716.1

9. Formate-tetrahydrofolate ligase, EC 6.3.4.3
   ATP + Formate + 5,6,7,8-Tetrahydrofolate => 10-Formyltetrahydrofolate + ADP + Phosphate  (cytosol)
   Genes: WP_028782981.1

10. 5 10 methylenetetrahydrofolatereductase  NADPH, EC 1.5.1.20
   2 H+ + 5,10-Methylenetetrahydrofolate + Nicotinamide adenine dinucleotide phosphate - reduced => 5-Methyltetrahydrofolate + Nicotinamide adenine dinucleotide phosphate  (cytosol)
   Genes: WP_028784714.1